Lipoprotein biosynthesis (diacylglyceryl transfer) in Rickettsia sibirica 246

Class: Protein modification. Proteins placed by automatic annotation (unreviewed entries).

Member: phosphatidylglycerol--prolipoprotein diacylglyceryl transferase (EC 2.5.1.145). Genes: lgt (rsib_orf643, Q7PAH8)
  L-cysteinyl-[prolipoprotein] + a 1,2-diacyl-sn-glycero-3-phospho-(1'-sn-glycerol) = an S-1,2-diacyl-sn-glyceryl-L-cysteinyl-[prolipoprotein] + sn-glycerol 1-phosphate + H(+) [RHEA:56712]
